# Proteasome - Fulmarus glacialis (Northern fulmar)
KEGG pathway fga03050
Organism: Fulmarus glacialis (Northern fulmar) (Eukaryotes > Animals > Birds > other Neoaves)
Genes are placed on KEGG's reference pathway by orthology. The organism may not use every step.
Class: Genetic Information Processing > Folding, sorting and degradation

The proteasome is a protein-destroying apparatus involved in many essential cellular functions, such as regulation of cell cycle, cell differentiation, signal transduction pathways, antigen processing for appropriate immune responses, stress signaling, inflammatory responses, and apoptosis. It is capable of degrading a variety of cellular proteins in a rapid and timely fashion and most substrate proteins are modified by ubiquitin before their degradation by the proteasome. The proteasome is a large protein complex consisting of a proteolytic core called the 20S particle and ancillary factors that regulate its activity in various ways. The most common form is the 26S proteasome containing one 20S core particle and two 19S regulatory particles that enable the proteasome to degrade ubiquitinated proteins by an ATP-dependent mechanism. Another form is the immunoproteasome containing two 11S regulatory particles, PA28 alpha and PA28 beta, which are induced by interferon gamma under the conditions of intensified immune response. Other regulatory particles include PA28 gamma and PA200. Although PA28 gamma also belongs to a family of activators of the 20S proteasome, it is localized within the nucleus and forms a homoheptamer. PA28 gamma has been implicated in the regulation of cell cycle progression and apoptosis. PA200 has been identified as a large nuclear protein that stimulates proteasomal hydrolysis of peptides.

Genes:
- PSMD3 (104078336): 26S proteasome non-ATPase regulatory subunit 3 [K03033]
- PSMD9 (104077475): 26S proteasome non-ATPase regulatory subunit 9 [K06693]
- PSMD12 (104069995): 26S proteasome non-ATPase regulatory subunit 12 [K03035]
- PSMD11 (104082667): 26S proteasome non-ATPase regulatory subunit 11 [K03036]
- PSMD6 (104079126): 26S proteasome non-ATPase regulatory subunit 6 [K03037]
- PSMD7 (104079205): 26S proteasome non-ATPase regulatory subunit 7 [K03038]
- PSMD13 (104075371): 26S proteasome non-ATPase regulatory subunit 13 [K03039]
- PSMD14 (104076999): 26S proteasome non-ATPase regulatory subunit 14 [K03030]
- SEM1 (104070578): 26S proteasome complex subunit DSS1 [K10881]
- PSMD4 (104080518): 26S proteasome non-ATPase regulatory subunit 4 [K03029]
- PSMD2 (104074264): 26S proteasome non-ATPase regulatory subunit 2 [K03028]
- PSMD1 (104077441): 26S proteasome non-ATPase regulatory subunit 1 [K03032]
- ADRM1 (104078025): proteasomal ubiquitin receptor ADRM1 isoform X1 [K06691]
- PSMC2 (104072987): 26S protease regulatory subunit 7 [K03061]
- PSMC1 (104072496): LOW QUALITY PROTEIN: 26S protease regulatory subunit 4 [K03062]
- PSMC5 (104075337): 26S protease regulatory subunit 8 [K03066]
- PSMC6 (104080589): 26S protease regulatory subunit 10B [K03064]
- PSMC3 (104070419): 26S protease regulatory subunit 6A [K03065]
- PSME3 (104070602): proteasome activator complex subunit 3 [K06698]
- PSME4 (104082062): proteasome activator complex subunit 4 [K06699]
- PSMA6 (104079423): proteasome subunit alpha type-6 isoform X1 [K02730; EC 3.4.25.1]
- PSMA2 (104070922): proteasome subunit alpha type-2 [K02726; EC 3.4.25.1]
- PSMA4 (104071054): proteasome subunit alpha type-4 [K02728; EC 3.4.25.1]
- PSMA7 (104071037): proteasome subunit alpha type-7 [K02731; EC 3.4.25.1]
- PSMA5 (104070411): proteasome subunit alpha type-5 [K02729; EC 3.4.25.1]
- PSMA1 (104081461): LOW QUALITY PROTEIN: proteasome subunit alpha type-1 [K02725; EC 3.4.25.1]
- PSMA3 (104075436): proteasome subunit alpha type-3 [K02727; EC 3.4.25.1]
- PSMB7 (104078007): proteasome subunit beta type-7 [K02739; EC 3.4.25.1]
- PSMB3 (104080608): proteasome subunit beta type-3 [K02735; EC 3.4.25.1]
- PSMB2 (104071099): proteasome subunit beta type-2 [K02734; EC 3.4.25.1]
- PSMB1 (104081065): proteasome subunit beta type-1 [K02732; EC 3.4.25.1]
- PSMB4 (104069491): proteasome subunit beta type-4 [K02736; EC 3.4.25.1]
- IFNG (104076437): interferon gamma [K04687]
- PSMF1 (104079289): proteasome inhibitor PI31 subunit [K06700]
- POMP (104077684): proteasome maturation protein [K11599]
